Pathway: Nicotinate and nicotinamide metabolism - Planococcus dechangensis
KEGG pathway pdec00760
Organism: Planococcus dechangensis (Prokaryotes > Bacteria > Bacilli > Planococcus)
The steps and any description are KEGG's general ones. This genome's genes are matched to them by orthology.
Class: Metabolism > Metabolism of cofactors and vitamins

[NAD biosynthesis, aspartate => quinolinate => NAD (module M00115, complete in this genome)]
1. L-Aspartate => Iminoaspartate. L-Aspartate + Oxygen <=> Iminoaspartate + Hydrogen peroxide (R00481, EC 1.4.3.16). Catalysed by L-aspartate oxidase: nadB (H1Q58_03960).
2. Iminoaspartate => Quinolinate. Quinolinate + 2 H2O + Orthophosphate <=> Iminoaspartate + Glycerone phosphate (R04292, EC 2.5.1.72). Catalysed by quinolinate synthase: nadA (H1Q58_03970).
3. Quinolinate => Nicotinate D-ribonucleotide. Nicotinate D-ribonucleotide + Diphosphate + CO2 <=> Quinolinate + 5-Phospho-alpha-D-ribose 1-diphosphate (R03348, EC 2.4.2.19). Catalysed by nicotinate-nucleotide pyrophosphorylase (carboxylating): nadC (H1Q58_03965).
4. Nicotinate D-ribonucleotide <=> Deamino-NAD+. ATP + Nicotinate D-ribonucleotide <=> Diphosphate + Deamino-NAD+ (R03005, EC 2.7.7.18). Catalysed by nicotinate-nucleotide adenylyltransferase: H1Q58_07295.
5. Deamino-NAD+ => NAD+. ATP + Deamino-NAD+ + Ammonia <=> AMP + Diphosphate + NAD+ (R00189, EC 6.3.1.5). Catalysed by NAD+ synthase: nadE (H1Q58_04565).

[Further reactions]
* Succinate semialdehyde => Succinate. Succinate semialdehyde + NAD+ + H2O <=> Succinate + NADH + H+ (R00713, EC 1.2.1.16). Catalysed by succinate-semialdehyde dehydrogenase / glutarate-semialdehyde dehydrogenase: H1Q58_11285.
* Succinate semialdehyde => Succinate. Succinate semialdehyde + NADP+ + H2O <=> Succinate + NADPH + H+ (R00714, EC 1.2.1.16, 1.2.1.79). Catalysed by succinate-semialdehyde dehydrogenase / glutarate-semialdehyde dehydrogenase: H1Q58_11285.
* Nicotinate D-ribonucleotide <=> Nicotinate. Nicotinate D-ribonucleotide + Diphosphate + ADP + Orthophosphate <=> Nicotinate + 5-Phospho-alpha-D-ribose 1-diphosphate + ATP + H2O + H+ (R01724, EC 6.3.4.21). Catalysed by nicotinate phosphoribosyltransferase: H1Q58_04560.
* Nicotinate D-ribonucleoside <=> Nicotinate. Nicotinate D-ribonucleoside + Orthophosphate <=> Nicotinate + alpha-D-Ribose 1-phosphate + H+ (R02295, EC 2.4.2.1). Catalysed by purine-nucleoside phosphorylase: deoD (H1Q58_08915).
* Nicotinamide D-ribonucleotide <=> NAD+. ATP + Nicotinamide D-ribonucleotide <=> Diphosphate + NAD+ (R00137, EC 2.7.7.18). Catalysed by nicotinate-nucleotide adenylyltransferase: H1Q58_07295.
* NAD+ => NADP+. ATP + NAD+ <=> ADP + NADP+ (R00104, EC 2.7.1.23). Catalysed by NAD+ kinase: H1Q58_10880.
* Nicotinamide-beta-riboside <=> Nicotinamide. Nicotinamide-beta-riboside + Orthophosphate <=> Nicotinamide + alpha-D-Ribose 1-phosphate (R02294, EC 2.4.2.1). Catalysed by purine-nucleoside phosphorylase: deoD.

[Modules complete in this genome]
* NAD biosynthesis, aspartate => quinolinate => NAD (M00115)
